Hopanoid biosynthesis in Chitinasiproducens palmae

Class: Secondary metabolite biosynthesis. Proteins placed by automatic annotation (unreviewed entries).

Other members. Genes: SAMN05216551_109231 (A0A1H2PSG6)
